Molybdopterin biosynthesis in Sporomusa termitida

Class: Cofactor biosynthesis. Proteins placed by automatic annotation (unreviewed entries).

Member: molybdopterin molybdotransferase (EC 2.10.1.1). Genes: SPTER_09640 (A0A517DQN7), moeA_1 (SPTER_13880, A0A517DRT7), SPTER_13870 (A0A517DRU3), SPTER_28250 (A0A517DVR2), moeA_2 (SPTER_28240, A0A517DVS2), SPTER_30720 (A0A517DWC9), moeA_3 (SPTER_30710, A0A517DWD1)
  adenylyl-molybdopterin + molybdate = Mo-molybdopterin + AMP + H(+) [RHEA:35047]
Member: GTP 3',8-cyclase (EC 4.1.99.22). Genes: moaA_1 (SPTER_24330, A0A517DUR1), moaA_2 (SPTER_28310, A0A517DVS5), moaA_3 (SPTER_30750, A0A517DWD3)
  GTP + AH2 + S-adenosyl-L-methionine = (8S)-3',8-cyclo-7,8-dihydroguanosine 5'-triphosphate + 5'-deoxyadenosine + L-methionine + A + H(+) [RHEA:49576]
Member: cyclic pyranopterin monophosphate synthase (EC 4.6.1.17). Genes: moaC_1 (SPTER_24290, A0A517DUP1), moaC_2 (SPTER_30740, A0A517DWD4)
  (8S)-3',8-cyclo-7,8-dihydroguanosine 5'-triphosphate = cyclic pyranopterin phosphate + diphosphate [RHEA:49580]
Other members. Genes: mog (SPTER_24270, A0A517DUN8)
